L-arginine biosynthesis in Phenylobacterium haematophilum

Class: Amino-acid biosynthesis. Proteins placed by automatic annotation (unreviewed entries).

Sub-pathway: N(2)-acetyl-L-ornithine from L-glutamate
Step 1 of 4: amino-acid N-acetyltransferase (EC 2.3.1.1); glutamate N-acetyltransferase (EC 2.3.1.35). Genes: argJ (GGQ61_002501, A0A840A264)
  L-glutamate + acetyl-CoA = N-acetyl-L-glutamate + CoA + H(+) [RHEA:24292]
  N(2)-acetyl-L-ornithine + L-glutamate = N-acetyl-L-glutamate + L-ornithine [RHEA:15349]
Step 2 of 4: acetylglutamate kinase (EC 2.7.2.8). Genes: argB (GGQ61_001742, A0A839ZWX5)
  N-acetyl-L-glutamate + ATP = N-acetyl-L-glutamyl 5-phosphate + ADP [RHEA:14629]
Step 3 of 4: N-acetyl-gamma-glutamyl-phosphate reductase (EC 1.2.1.38). Genes: argC (GGQ61_000777, A0A839ZXS0)
  N-acetyl-L-glutamate 5-semialdehyde + phosphate + NADP(+) = N-acetyl-L-glutamyl 5-phosphate + NADPH + H(+) [RHEA:21588]
Step 4 of 4: acetylornithine transaminase (EC 2.6.1.11). Genes: argD (GGQ61_001928, A0A840A0Y1)
  N(2)-acetyl-L-ornithine + 2-oxoglutarate = N-acetyl-L-glutamate 5-semialdehyde + L-glutamate [RHEA:18049]

Sub-pathway: carbamoyl phosphate from bicarbonate
Step 1 of 1: carbamoyl-phosphate synthase (glutamine-hydrolyzing) (EC 6.3.5.5). Genes: carA (GGQ61_002955, A0A840A4A3)
  hydrogencarbonate + L-glutamine + 2 ATP + H2O = carbamoyl phosphate + L-glutamate + 2 ADP + phosphate + 2 H(+) [RHEA:18633]
  L-glutamine + H2O = L-glutamate + NH4(+) [RHEA:15889]
Step 1 of 1: carbamoyl-phosphate synthase (glutamine-hydrolyzing) (EC 6.3.5.5); carbamoyl-phosphate synthase (ammonia) (EC 6.3.4.16). Genes: carB (GGQ61_002960, A0A840A4M3)
  hydrogencarbonate + L-glutamine + 2 ATP + H2O = carbamoyl phosphate + L-glutamate + 2 ADP + phosphate + 2 H(+) [RHEA:18633]
  hydrogencarbonate + NH4(+) + 2 ATP = carbamoyl phosphate + 2 ADP + phosphate + 2 H(+) [RHEA:18029]

Sub-pathway: L-arginine from L-ornithine and carbamoyl phosphate
Step 2 of 3: argininosuccinate synthase (EC 6.3.4.5). Genes: argG (GGQ61_003511, A0A840A1F5)
  L-citrulline + L-aspartate + ATP = 2-(N(omega)-L-arginino)succinate + AMP + diphosphate + H(+) [RHEA:10932]
Step 3 of 3: argininosuccinate lyase (EC 4.3.2.1). Genes: argH (GGQ61_002385, A0A840A2W8)
  2-(N(omega)-L-arginino)succinate = fumarate + L-arginine [RHEA:24020]
